Organism: Meira miltonrushii. Proteins placed by automatic annotation (unreviewed entries).

Sub-pathway: CDP-diacylglycerol from sn-glycerol 3-phosphate
Step 3 of 3: phosphatidate cytidylyltransferase (EC 2.7.7.41). Genes: FA14DRAFT_106744 (A0A316V960)
  a 1,2-diacyl-sn-glycero-3-phosphate + CTP + H(+) = a CDP-1,2-diacyl-sn-glycerol + diphosphate [RHEA:16229]

Not placed at a step:
Other members. Genes: FA14DRAFT_161443 (A0A316V802)

Pathway: CDP-diacylglycerol biosynthesis (phospholipid metabolism) in Meira miltonrushii.
